L-methionine biosynthesis via de novo pathway in Rhodocytophaga rosea

Class: Amino-acid biosynthesis. Proteins placed by automatic annotation (unreviewed entries).

Sub-pathway: L-homocysteine from O-succinyl-L-homoserine
Step 1 of 1. Genes: metZ (GXP67_11375, A0A6C0GH00)
  O-succinyl-L-homoserine + hydrogen sulfide = L-homocysteine + succinate [RHEA:27826]

Sub-pathway: L-homoserine from L-aspartate
Step 1 of 3: aspartate kinase (EC 2.7.2.4). Genes: GXP67_05010 (A0A6C0GEG7), GXP67_21905 (A0A6C0GME2)
  L-aspartate + ATP = 4-phospho-L-aspartate + ADP [RHEA:23776]
Step 1 of 3: aspartate kinase (EC 2.7.2.4); homoserine dehydrogenase (EC 1.1.1.3). Genes: thrA (GXP67_32330, A0A6C0GSM6)
  L-aspartate + ATP = 4-phospho-L-aspartate + ADP [RHEA:23776]
  L-homoserine + NAD(+) = L-aspartate 4-semialdehyde + NADH + H(+) [RHEA:15757]
  L-homoserine + NADP(+) = L-aspartate 4-semialdehyde + NADPH + H(+) [RHEA:15761]
Step 2 of 3: aspartate-semialdehyde dehydrogenase (EC 1.2.1.11). Genes: asd (GXP67_09565, A0A6C0GFV5)
  L-aspartate 4-semialdehyde + phosphate + NADP(+) = 4-phospho-L-aspartate + NADPH + H(+) [RHEA:24284]
Step 3 of 3: homoserine dehydrogenase (EC 1.1.1.3). Genes: GXP67_27360 (A0A6C0GPW4)
  L-homoserine + NADP(+) = L-aspartate 4-semialdehyde + NADPH + H(+) [RHEA:15761]

Sub-pathway: L-methionine from L-homocysteine (MetH route)
Step 1 of 1: methionine synthase (EC 2.1.1.13). Genes: metH (GXP67_25825, A0A6C0GQP0)
  (6S)-5-methyl-5,6,7,8-tetrahydrofolate + L-homocysteine = (6S)-5,6,7,8-tetrahydrofolate + L-methionine [RHEA:11172]

Sub-pathway: O-acetyl-L-homoserine from L-homoserine
Step 1 of 1: homoserine O-acetyltransferase (EC 2.3.1.31). Genes: metX (GXP67_27370, A0A6C0GPY1)
  L-homoserine + acetyl-CoA = O-acetyl-L-homoserine + CoA [RHEA:13701]
